DUMP biosynthesis in Amazona aestiva

Class: Pyrimidine metabolism. Proteins placed by automatic annotation (unreviewed entries).

Sub-pathway: dUMP from dCTP (dUTP route)
Step 2 of 2: dUTP diphosphatase (EC 3.6.1.23). Genes: AAES_06703 (A0A0Q3XAV0)
  dUTP + H2O = dUMP + diphosphate + H(+) [RHEA:10248]
